One subsystem of Gut microbiome atlas model msp_0296, a genome-scale metabolic model of unclassified Roseburia (metagenomic species pangenome msp_0296): 17 reactions.
The model file names no subsystems; reactions are grouped by the subsystem or pathway that their identifiers have in BiGG, VMH, KEGG or MetaCyc, so a group may be only a fragment of its pathway.

1. 2-Oxoglutaramate amidohydrolase, EC 3.5.1.3
   H2O + 2-Oxoglutaramate => NH3 + 2-Oxoglutarate  (cytosol)

2. L-Glutamate:NADP+ oxidoreductase (transaminating), EC 1.4.1.13
   NADPH + 2-Oxoglutarate + L-Glutamine + H+ => NADP + 2 L-Glutamate  (cytosol)

3. L-Glutamate:ammonia ligase (ADP-forming), EC 6.3.1.2
   ATP + NH3 + L-Glutamate => ADP + Phosphate + L-Glutamine + H+  (cytosol)

4. L-Glutamine amidohydrolase, EC 3.5.1.2, 3.5.1.38, 6.3.5.5
   H2O + L-Glutamine => NH3 + L-Glutamate  (cytosol)

5. L-Glutamate 1-carboxy-lyase, EC 4.1.1.15, 4.1.1.19
   L-Glutamate + H+ => CO2 + GABA  (cytosol)

6. 4-Aminobutanoate:2-oxoglutarate aminotransferase, EC 2.6.1.19
   2-Oxoglutarate + GABA <=> L-Glutamate + 4-Oxobutanoate  (cytosol)

7. L-Aspartate:2-oxoglutarate aminotransferase, EC 2.6.1.1
   2-Oxoglutarate + L-Aspartate <=> L-Glutamate + Oxaloacetate  (cytosol)

8. L-aspartate:L-glutamine amido-ligase (AMP-forming), EC 6.3.5.4
   H2O + ATP + L-Aspartate + L-Glutamine => PPi + AMP + L-Glutamate + L-Asparagine  (cytosol)

9. L-Glutamine:D-fructose-6-phosphate aminotransferase (hexose, EC 2.6.1.16
   L-Glutamine + D-fructose-6-phosphate => L-Glutamate + D-Glucosamine phosphate  (cytosol)

10. L-Glutamate:NADP+ oxidoreductase (deaminating), EC 1.4.1.3, 1.4.1.4
   NADPH + NH3 + 2-Oxoglutarate + H+ => H2O + NADP + L-Glutamate  (cytosol)

11. 2-Oxosuccinamate amidohydrolase, EC 3.5.1.3
   H2O + 2-Oxosuccinamate => NH3 + Oxaloacetate  (cytosol)

12. L-Aspartic acid:oxygen oxidoreductase (deaminating), EC 1.4.3.2, 1.4.3.16
   H2O + O2 + L-Aspartate => NH3 + H2O2 + Oxaloacetate  (cytosol)

13. L-Aspartate:ammonia ligase (AMP-forming), EC 6.3.1.1
   ATP + NH3 + L-Aspartate => PPi + AMP + L-Asparagine  (cytosol)

14. L-Aspartate ammonia-lyase, EC 3.5.1.38, 4.3.1.1
   L-Aspartate => NH3 + Fumarate  (cytosol)

15. L-Aspartate racemase, EC 5.1.1.13
   L-Aspartate <=> D-Aspartate  (cytosol)

16. L-Citrulline:L-aspartate ligase (AMP-forming), EC 6.3.4.5
   ATP + L-Aspartate + Citrulline <=> PPi + AMP + L-Argininosuccinate  (cytosol)

17. N-(L-Argininosuccinate) arginie-lyase, EC 4.3.2.1
   L-Argininosuccinate => L-Arginine + Fumarate  (cytosol)

Subsystem: Alanine, aspartate and glutamate metabolism